# Bacterial secretion system - Cellulomonas fengjieae
KEGG pathway cfen03070
Organism: Cellulomonas fengjieae (Prokaryotes > Bacteria > Actinomycetota > Cellulomonas)
Derived from the reference map by orthology, which does not show that the pathway is active here.
Class: Environmental Information Processing > Membrane transport

[Genes]
secD (KG102_09550): protein translocase subunit SecD [K03072]
secF (KG102_09545): protein translocase subunit SecF [K03074]
secE (KG102_13530): preprotein translocase subunit SecE [K03073]
secG (KG102_08510): preprotein translocase subunit SecG [K03075]
secY (KG102_13340): preprotein translocase subunit SecY [K03076]
yidC (KG102_18650): membrane protein insertase YidC [K03217]
secA (KG102_11735): preprotein translocase subunit SecA [K03070; EC 7.4.2.8]
ftsY (KG102_06415): signal recognition particle-docking protein FtsY [K03110]
ffh (KG102_06435): signal recognition particle protein [K03106; EC 3.6.5.4]
tatC (KG102_09105): twin-arginine translocase subunit TatC [K03118]
